p53-Dependent G1/S DNA damage checkpoint

Organism: Rattus norvegicus
Source: Reactome R-RNO-69580

Inferred computationally, by protein orthology, from the curated human pathway; names of forms and residue numbers follow that pathway's proteins.

PMID: 1323840

Part of: G1/S DNA Damage Checkpoints
Contains the pathways:
- p53-Dependent G1 DNA Damage Response

Members (sub-pathways included) (50): A0A8I5ZNE7, A0A8I5ZZ18, A0A8I6G5V3, Adrm1, Atm, Ccna1, Ccna2, Ccne1, Ccne2, Cdk2, Cdkn1b, Cop1, Mdm4, Phf20, Psma1, Psma2, Psma3, Psma4, Psma5, Psma6, Psma7, Psmb1, Psmb2, Psmb3, Psmb4, Psmb5, Psmb6, Psmb6l1, Psmb7, Psmc1, Psmc2, Psmc3, Psmc4, Psmc5, Psmd1, Psmd11, Psmd12, Psmd13, Psmd2, Psmd6, Psmd7, Psmd8, Q4V8E2, Q9R019, Rps27a, Tp53, Uba52, Ubb, Ubc, Zfp385a